Alpha-ribazole biosynthesis in Streptomyces rubellomurinus

Class: Nucleoside biosynthesis. Proteins placed by automatic annotation (unreviewed entries).

Sub-pathway: alpha-ribazole from 5,6-dimethylbenzimidazole
Step 1 of 2: nicotinate-nucleotide--dimethylbenzimidazole phosphoribosyltransferase (EC 2.4.2.21). Genes: cobT (VM95_27510, A0A0F2T846), VM95_01995 (A0A0F2TMC7)
  5,6-dimethylbenzimidazole + nicotinate beta-D-ribonucleotide = alpha-ribazole 5'-phosphate + nicotinate + H(+) [RHEA:11196]
